A KEGG organism pathway
Organism: Candidatus Hoaglandella endobia (Prokaryotes > Bacteria > Enterobacteria > Hoaglandella)
Derived from the reference map by orthology, which does not show that the pathway is active here.

Reactions:
  Cys-Gly => Glycine + L-Cysteine. Cys-Gly + H2O <=> L-Cysteine + Glycine (R00899, EC 3.4.11.1). Catalysed by leucyl aminopeptidase: pepA (TPER_HE00307).
  R-S-Cysteinylglycine => S-Substituted L-cysteine + Glycine. R-S-Cysteinylglycine + H2O <=> S-Substituted L-cysteine + Glycine (R04951, EC 3.4.11.1). Catalysed by leucyl aminopeptidase: pepA.
  NADP+ => NADPH. Isocitrate + NADP+ <=> 2-Oxoglutarate + CO2 + NADPH + H+ (R00267, EC 1.1.1.42). Catalysed by isocitrate dehydrogenase: icd (TPER_HE00433).

The pathway described above: Glutathione metabolism - Candidatus Hoaglandella endobia
KEGG pathway hed00480
Class: Metabolism > Metabolism of other amino acids
